One subsystem of Gut microbiome atlas model msp_1399, a genome-scale metabolic model of unclassified Clostridiales 6 (metagenomic species pangenome msp_1399): 12 reactions.
The model file names no subsystems; reactions are grouped by the subsystem or pathway that their identifiers have in BiGG, VMH, KEGG or MetaCyc, so a group may be only a fragment of its pathway.

1. Glycine:2-oxoglutarate aminotransferase, EC 2.6.1.4
   2-Oxoglutarate + Glycine <=> L-Glutamate + Glyoxalate  (cytosol)

2. 3-Phosphoserine:2-oxoglutarate aminotransferase, EC 2.6.1.52
   2-Oxoglutarate + phosphoserine <=> L-Glutamate + 3-Phosphonooxypyruvate  (cytosol)

3. 3-Phospho-D-glycerate:NAD+ 2-oxidoreductase, EC 1.1.1.95
   NADH + H+ + 3-Phosphonooxypyruvate => NAD + 3-Phosphoglycerate  (cytosol)

4. ATP:L-aspartate 4-phosphotransferase, EC 2.7.2.4
   ATP + L-Aspartate + H+ <=> ADP + 4-Phospho-L-aspartate  (cytosol)

5. L-Aspartate-4-semialdehyde:NADP+ oxidoreductase (phosphorylating), EC 1.2.1.11
   NADP + Phosphate + L-Aspartate4-semialdehyde <=> NADPH + 4-Phospho-L-aspartate  (cytosol)

6. L-O-Phosphoserine phosphohydrolase, EC 3.1.3.3
   H2O + phosphoserine => Phosphate + L-Serine + H+  (cytosol)

7. L-serine ammonia-lyase, EC 4.2.1.13, 4.3.1.15, 4.3.1.17, 4.3.1.19
   L-Serine => NH3 + Pyruvate  (cytosol)

8. L-Serine hydro-lyase (adding homocysteine), EC 4.2.1.22
   L-Serine + H2S => H2O + L-Cysteine  (cytosol)

9. L-Threonine:NAD+ oxidoreductase, EC 1.1.1.103
   NADH + H+ + L-2-Amino-acetoacetate => NAD + L-Threonine  (cytosol)

10. L-threonine ammonia-lyase, EC 4.3.1.19
   L-Threonine => NH3 + 2-Oxobutyrate  (cytosol)

11. ATP:L-homoserine O-phosphotransferase, EC 2.7.1.39
   ATP + L-Homoserine => ADP + O-Phospho-L-homoserine  (cytosol)

12. O-Phospho-L-homoserine phospho-lyase (adding water), EC 4.2.3.1, 4.2.99.2
   H2O + O-Phospho-L-homoserine => Phosphate + H+ + L-Threonine  (cytosol)

Subsystem: Glycine, serine and threonine metabolism